Organism: Prasinoderma coloniale
Source: MapMan bin assignment (PLAZA 5.0)

Genes assigned to this bin (1):
- PRCOL_00001480

MapMan bin: Lipid metabolism > fatty acid biosynthesis > mitochondrial fatty acid synthase (mtFAS) system > ketoacyl-ACP synthase (mtKAS)
Identifier: 5.1.5.5
Parent bin: Lipid metabolism > fatty acid biosynthesis > mitochondrial fatty acid synthase (mtFAS) system
